CDP-diacylglycerol biosynthesis in Coniella lustricola

Class: Phospholipid metabolism. Proteins placed by automatic annotation (unreviewed entries).

Sub-pathway: CDP-diacylglycerol from sn-glycerol 3-phosphate
Step 3 of 3: phosphatidate cytidylyltransferase (EC 2.7.7.41). Genes: BD289DRAFT_484640 (A0A2T3A1A8)
  a 1,2-diacyl-sn-glycero-3-phosphate + CTP + H(+) = a CDP-1,2-diacyl-sn-glycerol + diphosphate [RHEA:16229]

Not placed at a step:
Other members. Genes: BD289DRAFT_484634 (A0A2T3A1B1)
